Fluorobenzoate degradation - Burkholderia ambifaria AMMD
KEGG pathway bam00364
Organism: Burkholderia ambifaria AMMD (Prokaryotes > Bacteria > Betaproteobacteria > Burkholderia)
The steps and any description are KEGG's general ones. This genome's genes are matched to them by orthology.
Class: Metabolism > Xenobiotics biodegradation and metabolism

Reactions
- 2-Bromomaleylacetate => 2-Maleylacetate. 2-Bromomaleylacetate + NADH + H+ <=> 2-Maleylacetate + NAD+ + Bromide (R07781, EC 1.3.1.32). Catalysed by maleylacetate reductase: Bamb_3335, Bamb_5215.
- Bromoxynil => 3,5-Dibromo-4-hydroxybenzamide. Bromoxynil + H2O <=> 3,5-Dibromo-4-hydroxybenzamide (R07780, EC 4.2.1.84). Catalysed by nitrile hydratase subunit alpha: Bamb_6544; nitrile hydratase subunit beta: Bamb_6543.
- 2-Fluorobenzoate => 2-Fluorocyclohexadiene-cis,cis-1,2-diol-1-carboxylate. 2-Fluorobenzoate + NADH + H+ + Oxygen <=> 2-Fluorocyclohexadiene-cis,cis-1,2-diol-1-carboxylate + NAD+ (R08100, EC 1.14.12.10). Catalysed by benzoate/toluate 1,2-dioxygenase subunit alpha: Bamb_6584; benzoate/toluate 1,2-dioxygenase subunit beta: Bamb_6583; benzoate/toluate 1,2-dioxygenase reductase component: Bamb_6582.
- 2-Fluorobenzoate => 6-Fluorocyclohexadiene-cis,cis-1,2-diol-1-carboxylate. 2-Fluorobenzoate + NADH + H+ + Oxygen <=> 6-Fluorocyclohexadiene-cis,cis-1,2-diol-1-carboxylate + NAD+ (R08101, EC 1.14.12.10). Catalysed by benzoate/toluate 1,2-dioxygenase subunit alpha: Bamb_6584; benzoate/toluate 1,2-dioxygenase subunit beta: Bamb_6583; benzoate/toluate 1,2-dioxygenase reductase component: Bamb_6582.
- 3-Fluorocatechol => 2-Fluoro-cis,cis-muconate. 3-Fluorocatechol + Oxygen <=> 2-Fluoro-cis,cis-muconate (R08114, EC 1.13.11.1). Catalysed by catechol 1,2-dioxygenase: Bamb_5498, Bamb_6585.
- 5-Fluoromuconolactone => 2-Maleylacetate. 5-Fluoromuconolactone + H2O <=> 2-Maleylacetate + Hydrofluoric acid (R08120, EC 3.1.1.45). Catalysed by carboxymethylenebutenolidase: Bamb_3245.
- 4-Fluorocatechol => 3-Fluoro-cis,cis-muconate. 4-Fluorocatechol + Oxygen <=> 3-Fluoro-cis,cis-muconate (R08115, EC 1.13.11.1). Catalysed by catechol 1,2-dioxygenase: Bamb_5498, Bamb_6585.
- 3-Fluoro-cis,cis-muconate <=> 4-Fluoromuconolactone (R08116, EC 5.5.1.1). Catalysed by muconate cycloisomerase: Bamb_5499, Bamb_6587.
- 4-Fluoromuconolactone => 2-Maleylacetate. 4-Fluoromuconolactone + H2O <=> 2-Maleylacetate + Hydrofluoric acid (R08121, EC 3.1.1.45). Catalysed by carboxymethylenebutenolidase: Bamb_3245.
- 3-Fluorobenzoate => 3-Fluorocyclohexadiene-cis,cis-1,2-diol-1-carboxylate. 3-Fluorobenzoate + NADH + Oxygen + H+ <=> 3-Fluorocyclohexadiene-cis,cis-1,2-diol-1-carboxylate + NAD+ (R08108, EC 1.14.12.10). Catalysed by benzoate/toluate 1,2-dioxygenase subunit alpha: Bamb_6584; benzoate/toluate 1,2-dioxygenase subunit beta: Bamb_6583; benzoate/toluate 1,2-dioxygenase reductase component: Bamb_6582.
- 3-Fluorocyclohexadiene-cis,cis-1,2-diol-1-carboxylate => 3-Fluorocatechol. 3-Fluorocyclohexadiene-cis,cis-1,2-diol-1-carboxylate + NAD+ <=> 3-Fluorocatechol + NADH + CO2 + H+ (R08111, EC 1.3.1.25). Catalysed by dihydroxycyclohexadiene carboxylate dehydrogenase: Bamb_6581.
- 3-Fluorobenzoate => 5-Fluorocyclohexadiene-cis,cis-1,2-diol-1-carboxylate. 3-Fluorobenzoate + NADH + H+ + Oxygen <=> 5-Fluorocyclohexadiene-cis,cis-1,2-diol-1-carboxylate + NAD+ (R08109, EC 1.14.12.10). Catalysed by benzoate/toluate 1,2-dioxygenase subunit alpha: Bamb_6584; benzoate/toluate 1,2-dioxygenase subunit beta: Bamb_6583; benzoate/toluate 1,2-dioxygenase reductase component: Bamb_6582.
- 5-Fluorocyclohexadiene-cis,cis-1,2-diol-1-carboxylate => 4-Fluorocatechol. 5-Fluorocyclohexadiene-cis,cis-1,2-diol-1-carboxylate + NAD+ <=> 4-Fluorocatechol + NADH + CO2 + H+ (R08112, EC 1.3.1.25). Catalysed by dihydroxycyclohexadiene carboxylate dehydrogenase: Bamb_6581.
- 4-Fluorobenzoate => 4-Fluorocyclohexadiene-cis,cis-1,2-diol-1-carboxylate. 4-Fluorobenzoate + NADH + H+ + Oxygen <=> 4-Fluorocyclohexadiene-cis,cis-1,2-diol-1-carboxylate + NAD+ (R08110, EC 1.14.12.10). Catalysed by benzoate/toluate 1,2-dioxygenase subunit alpha: Bamb_6584; benzoate/toluate 1,2-dioxygenase subunit beta: Bamb_6583; benzoate/toluate 1,2-dioxygenase reductase component: Bamb_6582.
- 4-Fluorocyclohexadiene-cis,cis-1,2-diol-1-carboxylate => 4-Fluorocatechol. 4-Fluorocyclohexadiene-cis,cis-1,2-diol-1-carboxylate + NAD+ <=> 4-Fluorocatechol + NADH + CO2 + H+ (R08113, EC 1.3.1.25). Catalysed by dihydroxycyclohexadiene carboxylate dehydrogenase: Bamb_6581.
